A KEGG organism pathway
Organism: Paramixta manurensis (Prokaryotes > Bacteria > Enterobacteria > Paramixta)
Derived from the reference map by orthology, which does not show that the pathway is active here.

Reactions
Phenylpyruvate <=> L-Phenylalanine. L-Phenylalanine + 2-Oxoglutarate <=> Phenylpyruvate + L-Glutamate (R00694, EC 2.6.1.1, 2.6.1.57, 2.6.1.9). Catalysed by aspartate aminotransferase: PMPD1_1092, PMPD1_1899; aspartate aminotransferase: PMPD1_1673; histidinol-phosphate aminotransferase: PMPD1_2820; aromatic-amino-acid transaminase: PMPD1_4010.
D-Phenylalanine => Phenylpyruvate. D-Phenylalanine + H2O + Quinone <=> Phenylpyruvate + Ammonia + Hydroquinone (R01374, EC 1.4.5.1). Catalysed by D-amino-acid dehydrogenase: PMPD1_2398.
2-Phenylacetamide => Phenylacetic acid. 2-Phenylacetamide + H2O <=> Phenylacetic acid + Ammonia (R02540, EC 3.5.1.4). Catalysed by amidase: PMPD1_0234, PMPD1_1938.
L-Phenylalanine => 2-Phenylacetamide. L-Phenylalanine + Oxygen <=> 2-Phenylacetamide + CO2 (R00698, EC 1.11.1.21). Catalysed by catalase-peroxidase: PMPD1_3838.

The pathway described above: Phenylalanine metabolism - Paramixta manurensis
KEGG pathway pmak00360
Class: Metabolism > Amino acid metabolism
